A KEGG organism pathway
Organism: Rhopalosiphum maidis (corn leaf aphid) (Eukaryotes > Animals > Insects > other Insecta)
Genes are placed on KEGG's reference pathway by orthology. The organism may not use every step.

Genes
- Dhc64C (113552114): dynein heavy chain, cytoplasmic isoform X1 [K10413]
- 113551576: cytoplasmic dynein 1 intermediate chain-like isoform X1 [K10415]
- 113551871: cytoplasmic dynein 1 intermediate chain-like [K10415]
- 113556744: cytoplasmic dynein 1 light intermediate chain 2-like [K10416]
- 113548642: cytoplasmic dynein 1 light intermediate chain 2-like [K10416]
- 113557723: cytoplasmic dynein 2 light intermediate chain 1 [K10417]
- 113555485: dynein light chain 1, cytoplasmic [K10418]
- 113559154: dynein light chain roadblock-type 2-like [K10419]
- 113556277: dynein light chain roadblock-type 2-like [K10419]
- 113549794: dynein light chain roadblock-type 2-like isoform X1 [K10419]
- 113557259: dynein light chain Tctex-type 1-like [K10420]
- 113556986: dynein light chain Tctex-type 1-like [K10420]
- 113548804: LOW QUALITY PROTEIN: dynein heavy chain 5, axonemal-like [K10408]
- 113549925: dynein heavy chain 7, axonemal-like [K10408]
- Dhc93AB (113556674): dynein beta chain, ciliary [K10408]
- 113559013: dynein heavy chain 3, axonemal-like [K10408]
- 113555661: dynein heavy chain 7, axonemal-like [K10408]
- Dhc98D (113557941): dynein heavy chain 10, axonemal [K10408]
- 113549180: dynein heavy chain 2, axonemal-like [K10408]
- Dhc16F (113557048): LOW QUALITY PROTEIN: dynein heavy chain 6, axonemal [K10408]
- 113558211: dynein heavy chain 2, axonemal-like [K10408]
- 113557142: dynein heavy chain 6, axonemal-like [K10408]
- 113552780: dynein heavy chain 7, axonemal-like [K10408]
- 113555122: LOW QUALITY PROTEIN: dynein heavy chain 5, axonemal-like [K10408]
- 113558579: dynein heavy chain 3, axonemal-like [K10408]
- 113559961: LOW QUALITY PROTEIN: dynein beta chain, ciliary-like [K10408]
- 113552047: dynein heavy chain 7, axonemal-like [K10408]
- 113559144: dynein heavy chain 10, axonemal-like [K10408]
- 113553842: dynein intermediate chain 1, axonemal-like [K10409]
- 113559885: dynein intermediate chain 1, axonemal-like [K10409]
- 113557902: dynein intermediate chain 3, ciliary-like [K11143]
- 113549330: dynein intermediate chain 3, ciliary-like [K11143]
- 113556677: LOW QUALITY PROTEIN: uncharacterized protein LOC113556677 [K24722]
- 113557887: LOW QUALITY PROTEIN: uncharacterized protein LOC113557887 [K24722]
- 113558503: WD repeat-containing protein 78-like [K24723]
- 113560210: 33 kDa inner dynein arm light chain, axonemal-like [K10410]
- 113560212: 33 kDa inner dynein arm light chain, axonemal-like [K10410]
- Dnali1 (113561009): 33 kDa inner dynein arm light chain, axonemal [K10410]
- 113559010: 33 kDa inner dynein arm light chain, axonemal-like [K10410]
- 113554701: 33 kDa inner dynein arm light chain, axonemal-like [K10410]
- 113558106: 33 kDa inner dynein arm light chain, axonemal-like [K10410]
- 113558542: LOW QUALITY PROTEIN: dynein light chain 1, axonemal-like [K10411]
- ODA-Dnal1 (113549372): dynein light chain 1, axonemal [K10411]
- 113549563: dynein light chain 4, axonemal isoform X1 [K10412]
- DCTN1-p150 (113551384): dynactin subunit 1 isoform X1 [K04648]
- DCTN2-p50 (113548405): dynactin subunit 2 [K10424]
- 113558785: dynactin subunit 2-like [K10424]
- 113554153: uncharacterized protein LOC113554153 [K10425]
- DCTN4-p62 (113554916): dynactin subunit 4 [K10426]
- DCTN5-p25 (113554691): dynactin subunit 5 [K10427]
- DCTN6-p27 (113549156): dynactin subunit 6 [K10428]
- Arp1 (113551316): beta-centractin [K16575]
- Arp10 (113549484): actin-related protein 10 [K16576]
- cpa (113556654): F-actin-capping protein subunit alpha [K10364]
- cpb (113560719): F-actin-capping protein subunit beta [K10365]
- 113558812: bicaudal D-related protein homolog [K16756]
- hook (113556263): protein Hook homolog 3 [K16536]
- 114253638: tubulin alpha-4 chain-like isoform X1 [K07374]
- 113555569: tubulin alpha-3 chain-like [K07374]
- 113547859: tubulin alpha-1C chain [K07374]
- 113559220: tubulin alpha-3 chain-like [K07374]
- 113552577: tubulin alpha-2 chain-like [K07374]
- 113548384: tubulin alpha-1 chain [K07374]
- 113558620: tubulin alpha-4 chain-like isoform X1 [K07374]
- 113551965: tubulin alpha chain, testis-specific-like [K07374]
- 113558860: tubulin beta chain-like isoform X1 [K07375]
- 113550571: tubulin beta-1 chain [K07375]
- 113559278: tubulin beta chain-like [K07375]
- 113559337: tubulin beta chain-like [K07375]
- 113559642: tubulin beta chain-like [K07375]
- 113553959: tubulin beta-1 chain-like [K07375]
- 113549834: tubulin beta chain-like [K07375]
- 113551485: tubulin gamma-1 chain-like [K10389]
- 113554591: tubulin delta chain-like [K10390]
- Khc (113559138): kinesin heavy chain [K10396; EC 5.6.1.3]
- Klc (113556019): kinesin light chain isoform X1 [K10407]
- 113550962: kinesin-like protein KIF3A [K10394]
- 113550047: kinesin-II 95 kDa subunit-like [K20196]
- Kap3 (113556068): kinesin-associated protein 3 isoform X1 [K25388]
- Kif3C (113555158): osmotic avoidance abnormal protein 3 isoform X1 [K20198]
- unc-104 (113550983): kinesin-like protein unc-104 isoform X1 [K10392]
- 113553432: putative mediator of RNA polymerase II transcription subunit 26 [K17914]
- Klp3A (113556482): chromosome-associated kinesin KIF4 [K10395]
- Klp31E (113561233): kinesin-like protein KIF21A isoform X1 [K24185]
- 113551262: kinesin-like protein KIF11 [K10398]
- 113552334: kinesin-like protein KIF11-B [K10398]
- 113561067: kinesin-like protein KIF20A [K10402]
- 113551330: kinesin-like protein KIF23 [K17387]
- 113555599: kinesin-related protein 4-like isoform X1 [K11498]
- 113554367: uncharacterized protein PFB0145c-like [K11498]
- Klp67A (113553270): kinesin-like protein KIF18A isoform X1 [K10401]
- Kif19A (113551320): kinesin-like protein KIF19 isoform X1 [K26157]
- 113548177: kinesin-like protein CG14535 isoform X1 [K10404]
- 113550514: kinesin-like protein KIF12 [K10399]
- Klp10A (113553880): kinesin-like protein KIF2A isoform X1 [K10393]
- Myo31DF (113555460): myosin-IA isoform X1 [K10356]
- 113557696: myosin-IB-like [K10356]
- 113557697: LOW QUALITY PROTEIN: myosin-IB-like [K10356]
- Myo95E (113559374): unconventional myosin-Ia [K10356]
- ninaC (113557099): neither inactivation nor afterpotential protein C [K08834; EC 2.7.11.1]
- 113557170: myosin-IIIb-like isoform X1 [K08834; EC 2.7.11.1]
- didum (113560445): unconventional myosin-Va isoform X1 [K10357]
- 113548923: LOW QUALITY PROTEIN: myosin heavy chain 95F-like [K10358]
- ck (113558714): myosin-VIIa isoform X1 [K10359]
- 113555529: unconventional myosin-IXa-like isoform X1 [K10360]
- Myo10A (113550650): LOW QUALITY PROTEIN: unconventional myosin-XV [K10361]
- 113559119: unconventional myosin-XVIIIa-like isoform X1 [K10362]
- Mhc (113554970): myosin heavy chain, muscle isoform X1 [K17751]
- zip (113548167): myosin heavy chain, non-muscle isoform X1 [K10352]
- 113560468: myosin-2 essential light chain-like isoform X1 [K12751]
- 113555928: myosin-2 essential light chain-like [K12751]
- 113552640: myosin regulatory light chain sqh-like [K12757]
- sqh (113549868): myosin regulatory light chain sqh [K12757]
- 113557575: actin-like [K12313]
- 113557908: actin-like [K12314]
- 113548295: actin-5C [K05692]
- 113549702: troponin T, skeletal muscle-like isoform X1 [K12046]
- 113558988: troponin T, skeletal muscle-like isoform X1 [K12046]
- Tm2 (113559187): tropomyosin-1 isoform X1 [K10373]
- Tm1 (113559399): tropomyosin isoform X1 [K10373]

The pathway described above: Motor proteins - Rhopalosiphum maidis (corn leaf aphid)
KEGG pathway rmd04814
Class: Cellular Processes > Cell motility
